Organism: Gallus gallus

Ligands in cell-cell communication lists:
SERPINF1: listed by ConnectomeDB2025; inferred from the human pair; PMID 25535841

Receptor: PLXDC1